Organism: Camelina sativa

Inferred computationally, by protein orthology, from the curated rice pathway; names of forms and residue numbers follow that pathway's proteins.

Steps (the source gives no order; links and order are inferred where one step's product is used by another):

(1) Activation of CDK-activating kinase
Inputs: Homologues of CAK + Homologues of CycH-1
Outputs: CAK:CycH-1
Compartment: nucleoplasm
Where:
  Homologues of CAK = any of Csa14g023310, Csa03g021860, CDKD1;3, LOC104701261, LOC104702070, LOC104750456, LOC104712986, LOC104751225
  Homologues of CycH-1 = any of LOC104707041, LOC104736753, Csa20g055570
  CAK:CycH-1 = complex of Homologues of CAK, Homologues of CycH-1
Leads to: step 3

(2) Formation of partially active CDKA:CycD complex
Inputs: Homologues of CDKA-1 + CycD
Outputs: CDKA:CycD
Compartment: nucleoplasm
Where:
  Homologues of CDKA-1 = any of LOC104711373, LOC104791094, LOC104780694
  CycD = any of Homologues of CycD2-1, Homologues of CycD3-2, Homologues of CycD4-1
  Homologues of CycD2-1 = any of Csa07g037040, CYCD1;1, LOC104750866
  Homologues of CycD3-2 = any of LOC104791238, LOC104762830, LOC104721389, CYCD3, Csa12g009530, LOC104744869, LOC104711543, LOC104727303, LOC104780833
  Homologues of CycD4-1 = any of LOC104735055, LOC104715905, LOC104743756, LOC104769247, LOC104708055, LOC104727194, LOC104751888, LOC104762715, LOC104702786
  CDKA:CycD = complex of Homologues of CDKA-1, CycD
Leads to: step 3, step 4

(3) Formation of active Phospho-CDKA:CycD complex
Inputs: CDKA:CycD + ATP
Outputs: Phospho-CDKA:CycD + ADP
Compartment: nucleoplasm
Enzyme or catalyst: CAK:CycH-1, cyclin-dependent protein serine/threonine kinase activity (EC 2.7.11.22)
Where:
  Phospho-CDKA:CycD = complex of CycD, Homologues of Phospho-CDKA-1
  Homologues of Phospho-CDKA-1 = any of phospho-Csa09g050920 (LOC104711373), phospho-Csa06g022560 (LOC104791094), phospho-Csa04g033970 (LOC104780694)
  phospho-Csa09g050920 (LOC104711373): with phosphorylated residue
  phospho-Csa06g022560 (LOC104791094): with phosphorylated residue
  phospho-Csa04g033970 (LOC104780694): with phosphorylated residue

(4) Inactivation of CDKA:CycD complex by binding of CDK inhibitors
Inputs: Homologues of KRP4 + CDKA:CycD
Outputs: CDKA:CycD:KRP
Compartment: nucleoplasm
Where:
  Homologues of KRP4 = any of Csa01g030920, LOC104747045, LOC104766410, Csa11g076980, Csa02g033660, LOC104760861
  CDKA:CycD:KRP = complex of Homologues of KRP4, CDKA:CycD

Genes (41): CDKD1;3, CYCD1;1, CYCD3, Csa01g030920, Csa02g033660, Csa03g021860, Csa07g037040, Csa11g076980, Csa12g009530, Csa14g023310, Csa20g055570, LOC104701261, LOC104702070, LOC104702786, LOC104707041, LOC104708055, LOC104711373, LOC104711543, LOC104712986, LOC104715905, LOC104721389, LOC104727194, LOC104727303, LOC104735055, LOC104736753, LOC104743756, LOC104744869, LOC104747045, LOC104750456, LOC104750866, LOC104751225, LOC104751888, LOC104760861, LOC104762715, LOC104762830, LOC104766410, LOC104769247, LOC104780694, LOC104780833, LOC104791094, LOC104791238

These steps make up the pathway: G1 phase
Plant Reactome R-CST-9640760

Parent pathway: Mitosis